Regulon: Pbr037165.1 targets
Species: Pyrus bretschneideri
Database: PlantRegMap
Method: promoter scan with the factor's binding motif, no further support

Genes with the motif in their promoter (599):
Pbr039529.1, Pbr009472.1, Pbr023835.1, Pbr039769.1, Pbr028190.1, Pbr041037.1, Pbr023424.1, Pbr000881.1, Pbr002727.1, Pbr037182.1, Pbr007197.1, Pbr007777.1, Pbr042523.1, Pbr025040.1, Pbr034007.1, Pbr016415.1, Pbr006223.1, Pbr037634.1, Pbr016179.1, Pbr020043.1, Pbr016144.1, Pbr017257.2, Pbr041174.1, Pbr027977.1, Pbr038144.1,
Pbr041752.1, Pbr015143.1, Pbr014834.1, Pbr036775.1, Pbr009433.1, Pbr001667.1, Pbr014194.1, Pbr041651.1, Pbr005457.1, Pbr040224.1, Pbr008293.1, Pbr029381.1, Pbr000823.1, Pbr006654.1, Pbr032632.1, Pbr029107.1, Pbr038361.1, Pbr009419.1, Pbr025355.1, Pbr002121.1, Pbr020007.1, Pbr019989.1, Pbr006526.1, Pbr014990.1, Pbr015818.1,
Pbr030909.1, Pbr007273.2, Pbr039979.1, Pbr030344.1, Pbr020564.1, Pbr022236.1, Pbr030422.1, Pbr002365.1, Pbr013399.1, Pbr005529.2, Pbr016047.1, Pbr037252.1, Pbr033327.1, Pbr019241.1, Pbr022004.1, Pbr031985.1, Pbr015561.1, Pbr012890.1, Pbr013807.1, Pbr012661.1, Pbr034772.1, Pbr034351.1, Pbr005036.1, Pbr022373.1, Pbr029789.1,
Pbr037085.1, Pbr009060.1, Pbr037318.1, Pbr008855.1, Pbr023111.1, Pbr005689.1, Pbr022856.1, Pbr017211.1, Pbr026964.1, Pbr028483.1, Pbr012656.1, Pbr020965.1, Pbr007235.1, Pbr024466.1, Pbr026788.1, Pbr029887.1, Pbr012649.1, Pbr010147.1, Pbr018373.1, Pbr021226.1, Pbr010685.1, Pbr015256.1, Pbr041555.1, Pbr013063.1, Pbr020476.1,
Pbr005688.1, Pbr039773.1, Pbr032819.1, Pbr040083.1, Pbr001079.1, Pbr000397.1, Pbr022871.1, Pbr025027.1, Pbr022860.1, Pbr025695.1, Pbr034197.1, Pbr031228.1, Pbr024152.1, Pbr015954.1, Pbr035190.1, Pbr024944.1, Pbr039863.1, Pbr004734.1, Pbr039395.1, Pbr001420.1, Pbr040348.1, Pbr031204.1, Pbr005644.1, Pbr001039.1, Pbr027534.1,
Pbr006056.1, Pbr028939.1, Pbr027282.1, Pbr036795.1, Pbr032133.1, Pbr021993.1, Pbr003581.1, Pbr008280.1, Pbr000276.2, Pbr031193.1, Pbr020581.1, Pbr000314.1, Pbr024205.1, Pbr034630.1, Pbr003690.1, Pbr007542.1, Pbr024917.1, Pbr003356.1, Pbr028929.1, Pbr013394.1, Pbr036117.1, Pbr031215.1, Pbr035649.1, Pbr028189.1, Pbr015177.1,
Pbr013721.1, Pbr028817.1, Pbr016482.1, Pbr030622.1, Pbr039554.1, Pbr038254.1, Pbr035034.1, Pbr009811.1, Pbr036220.1, Pbr011469.1, Pbr015827.1, Pbr026761.1, Pbr038981.1, Pbr010332.1, Pbr024640.1, Pbr022916.2, Pbr020631.1, Pbr014369.1, Pbr000286.1, Pbr006720.1, Pbr030680.1, Pbr027785.1, Pbr040430.1, Pbr028990.2, Pbr009481.1,
Pbr000727.1, Pbr018189.1, Pbr031345.1, Pbr042282.1, Pbr012553.1, Pbr015993.1, Pbr020033.1, Pbr035588.1, Pbr017583.1, Pbr036263.1, Pbr030216.1, Pbr027292.1, Pbr019085.1, Pbr000136.1, Pbr018834.1, Pbr025214.1, Pbr002193.1, Pbr037879.1, Pbr005209.1, Pbr013453.1, Pbr040601.1, Pbr014396.1, Pbr036219.1, Pbr017974.1, Pbr006449.1,
Pbr012115.1, Pbr039084.1, Pbr002657.1, Pbr005889.1, Pbr024366.2, Pbr036120.1, Pbr027511.1, Pbr042303.1, Pbr003714.1, Pbr008534.1, Pbr040476.1, Pbr015165.1, Pbr014667.1, Pbr035694.1, Pbr041879.1, Pbr029940.1, Pbr005785.1, Pbr021781.1, Pbr019674.1, Pbr025283.1, Pbr016304.1, Pbr026508.1, Pbr017659.1, Pbr019510.1, Pbr040392.1,
Pbr036797.1, Pbr012462.1, Pbr030408.1, Pbr028163.1, Pbr016830.1, Pbr032718.1, Pbr021832.2, Pbr042055.1, Pbr034049.1, Pbr020093.1, Pbr010513.1, Pbr003452.1, Pbr016624.1, Pbr029832.1, Pbr020203.1, Pbr040657.1, Pbr013752.1, Pbr029071.1, Pbr006315.1, Pbr038871.1, Pbr025381.1, Pbr000420.1, Pbr020480.1, Pbr037445.1, Pbr014951.1,
Pbr024858.1, Pbr015711.1, Pbr033760.1, Pbr016209.1, Pbr009267.1, Pbr029058.1, Pbr005412.1, Pbr030619.1, Pbr034657.1, Pbr037512.1, Pbr026636.1, Pbr020400.1, Pbr035478.1, Pbr016398.1, Pbr003388.1, Pbr035271.1, Pbr041356.1, Pbr024455.1, Pbr007116.1, Pbr032394.1, Pbr001887.1, Pbr004166.1, Pbr023054.1, Pbr036052.1, Pbr001063.1,
Pbr037608.1, Pbr027777.2, Pbr009824.1, Pbr037092.1, Pbr029709.1, Pbr039135.1, Pbr031315.1, Pbr041479.1, Pbr041637.1, Pbr034016.1, Pbr010548.1, Pbr027505.1, Pbr013076.1, Pbr033122.1, Pbr026412.1, Pbr013975.1, Pbr010635.1, Pbr001001.1, Pbr013115.1, Pbr024120.1, Pbr027731.1, Pbr031551.1, Pbr022446.1, Pbr004104.1, Pbr035195.1,
Pbr020357.1, Pbr016358.2, Pbr026563.1, Pbr003678.1, Pbr031969.1, Pbr004924.1, Pbr027713.1, Pbr033729.1, Pbr035085.1, Pbr030380.1, Pbr031983.1, Pbr025968.1, Pbr002831.1, Pbr007005.1, Pbr003780.1, Pbr015909.1, Pbr020446.1, Pbr003644.1, Pbr026453.1, Pbr000560.1, Pbr038151.1, Pbr028936.1, Pbr011405.1, Pbr027964.1, Pbr029109.1,
Pbr000530.1, Pbr020813.1, Pbr010159.1, Pbr009523.1, Pbr015545.1, Pbr009524.1, Pbr000547.1, Pbr017193.1, Pbr009520.1, Pbr014188.1, Pbr002135.1, Pbr036167.1, Pbr005419.1, Pbr016416.2, Pbr003949.1, Pbr042656.1, Pbr015576.1, Pbr010695.1, Pbr019528.1, Pbr030361.1, Pbr035845.1, Pbr005190.1, Pbr014807.1, Pbr003307.1, Pbr041748.1,
Pbr013972.1, Pbr020293.1, Pbr022029.1, Pbr021227.1, Pbr030798.1, Pbr024528.1, Pbr005593.1, Pbr008286.1, Pbr019022.1, Pbr042903.1, Pbr025127.1, Pbr025746.1, Pbr022171.1, Pbr020127.1, Pbr020157.1, Pbr026690.1, Pbr034233.1, Pbr029878.1, Pbr037900.1, Pbr033046.1, Pbr005389.1, Pbr033994.1, Pbr040228.1, Pbr017200.2, Pbr038847.1,
Pbr028469.1, Pbr009832.1, Pbr035618.1, Pbr024996.1, Pbr008509.1, Pbr011665.1, Pbr031556.1, Pbr002795.1, Pbr040357.1, Pbr009268.1, Pbr015249.1, Pbr036744.1, Pbr005292.1, Pbr018761.1, Pbr018463.1, Pbr009942.1, Pbr028807.1, Pbr031491.1, Pbr040795.1, Pbr017889.1, Pbr035351.1, Pbr040202.1, Pbr000358.1, Pbr019793.1, Pbr041084.1,
Pbr020327.1, Pbr025867.1, Pbr037113.1, Pbr006215.1, Pbr031921.1, Pbr019108.1, Pbr041321.1, Pbr037237.1, Pbr020214.1, Pbr027289.1, Pbr040663.1, Pbr034146.1, Pbr034134.1, Pbr001252.1, Pbr017552.1, Pbr038807.1, Pbr025003.1, Pbr029701.1, Pbr038271.1, Pbr017083.1, Pbr031085.1, Pbr039499.1, Pbr007369.1, Pbr031040.1, Pbr033383.1,
Pbr015490.1, Pbr033942.1, Pbr038707.1, Pbr020039.1, Pbr025738.1, Pbr020199.2, Pbr010855.1, Pbr008857.1, Pbr015975.1, Pbr031830.1, Pbr006125.1, Pbr031251.1, Pbr007370.1, Pbr013598.1, Pbr000979.1, Pbr029925.1, Pbr017220.1, Pbr028827.1, Pbr025136.1, Pbr006814.1, Pbr029358.1, Pbr017661.1, Pbr000795.1, Pbr039229.1, Pbr011408.1,
Pbr015308.1, Pbr002357.1, Pbr023215.1, Pbr034792.1, Pbr035049.1, Pbr018167.1, Pbr042403.1, Pbr007667.1, Pbr000382.1, Pbr024997.1, Pbr042686.1, Pbr018758.1, Pbr027550.1, Pbr017202.1, Pbr006316.1, Pbr033616.1, Pbr037774.1, Pbr042790.1, Pbr000703.1, Pbr035645.1, Pbr040716.4, Pbr014645.1, Pbr039225.1, Pbr028908.1, Pbr017136.1,
Pbr022903.1, Pbr039312.1, Pbr014101.1, Pbr035477.1, Pbr017854.1, Pbr002339.1, Pbr029451.1, Pbr010856.1, Pbr019011.1, Pbr007677.1, Pbr030748.1, Pbr040231.1, Pbr042390.1, Pbr016268.1, Pbr014441.1, Pbr017785.1, Pbr032169.1, Pbr041652.1, Pbr004788.1, Pbr003635.1, Pbr011657.1, Pbr042140.1, Pbr017570.1, Pbr021658.1, Pbr010802.1,
Pbr018465.1, Pbr039200.1, Pbr019915.1, Pbr018718.1, Pbr000524.1, Pbr042651.1, Pbr003859.1, Pbr036957.1, Pbr031876.1, Pbr006178.1, Pbr012601.1, Pbr027857.1, Pbr017986.1, Pbr006570.1, Pbr020121.1, Pbr009902.1, Pbr035084.1, Pbr021493.1, Pbr037270.1, Pbr032344.1, Pbr016224.1, Pbr005789.1, Pbr029865.1, Pbr009031.1, Pbr004467.1,
Pbr021264.1, Pbr041175.1, Pbr014941.1, Pbr012380.1, Pbr042866.1, Pbr010809.1, Pbr025256.1, Pbr042682.1, Pbr030237.1, Pbr034827.1, Pbr034293.1, Pbr019991.1, Pbr013555.1, Pbr007147.1, Pbr012907.1, Pbr004890.1, Pbr016059.1, Pbr015543.1, Pbr037916.1, Pbr007491.1, Pbr010713.1, Pbr041419.1, Pbr031243.1, Pbr024794.1, Pbr031446.1,
Pbr031054.2, Pbr018495.1, Pbr024771.1, Pbr042777.1, Pbr015480.2, Pbr029984.1, Pbr021687.1, Pbr009467.1, Pbr005676.1, Pbr007602.1, Pbr037782.1, Pbr008682.1, Pbr013403.1, Pbr036386.1, Pbr013906.1, Pbr024980.1, Pbr012886.1, Pbr034826.1, Pbr011958.2, Pbr009571.1, Pbr033524.1, Pbr041702.1, Pbr040577.1, Pbr009587.1, Pbr012862.1,
Pbr036461.1, Pbr035765.1, Pbr006950.1, Pbr000015.1, Pbr000352.3, Pbr019854.1, Pbr017952.1, Pbr038268.1, Pbr042665.1, Pbr018870.1, Pbr024145.1, Pbr026884.1, Pbr031999.1, Pbr029714.1, Pbr003147.1, Pbr041697.1, Pbr023048.1, Pbr033640.1, Pbr013045.1, Pbr000868.1, Pbr032384.1, Pbr041561.1, Pbr017569.1, Pbr038103.1
